Pathway: Vancomycin resistance - Enterococcus hirae
KEGG pathway ehr01502
Organism: Enterococcus hirae (Prokaryotes > Bacteria > Bacilli > Enterococcus)
The steps and any description are KEGG's general ones. This genome's genes are matched to them by orthology.
Class: Human Diseases > Drug resistance: antimicrobial

Genes:
* EHR_03915: D-alanine--D-alanine ligase [K01921; EC 6.3.2.4]
* EHR_03895: alanine racemase [K01775; EC 5.1.1.1]
* EHR_03910: UDP-N-acetylmuramoylalanyl-D-glutamyl-2,6-diaminopimelate--D-alanyl-D-alanyl ligase [K01929; EC 6.3.2.10]
* EHR_14370: hypothetical protein [K01929; EC 6.3.2.10]
* EHR_00390: phospho-N-acetylmuramoyl-pentapeptide-transferase [K01000; EC 2.7.8.13]
* EHR_00375: undecaprenyldiphospho-muramoylpentapeptide beta-N-acetylglucosaminyltransferase [K02563; EC 2.4.1.227]
* EHR_13010: D-alanyl-D-alanine carboxypeptidase lipoprotein [K07260; EC 3.4.17.14]
